One subsystem of KBase model GCF_000813245.1, a genome-scale metabolic model of Thermofilum adornatum 1505: 6 reactions.
The model file names no subsystems; reactions are grouped by the subsystem or pathway that their identifiers have in BiGG, VMH, KEGG or MetaCyc, so a group may be only a fragment of its pathway.

1. 4-fumarylacetoacetate fumarylhydrolase, EC 3.7.1.2
   H+ + Fumarate + Acetoacetate → H2O + Fumarylacetoacetate  (cytosol)
   KEGG R01364

2. 4-Maleylacetoacetate cis-trans-isomerase, EC 5.2.1.2
   Fumarylacetoacetate → 4-Maleylacetoacetate  (cytosol)
   KEGG R03181

3. Homogentisate:oxygen 1,2-oxidoreductase (decyclizing), EC 1.13.11.5
   H+ + 4-Maleylacetoacetate → O2 + Homogentisate  (cytosol)
   KEGG R02519

4. 3-fumarylpyruvate fumarylhydrolase, EC 3.7.1.-, 3.7.1.20, 3.7.1.5
   Pyruvate + H+ + Fumarate → H2O + 3-Fumarylpyruvate  (cytosol)
   KEGG R01085

5. 3-Maleylpyruvate cis-trans-isomerase, EC 5.2.1.2, 5.2.1.4
   3-Fumarylpyruvate → Maleylpyruvate  (cytosol)
   KEGG R03868

6. Gentisate:oxygen 1,2-oxidoreductase (decyclizing), EC 1.13.11.4
   H+ + Maleylpyruvate → O2 + Gentisate  (cytosol)
   KEGG R02656

Subsystem: Tyrosine metabolism